SYDE2: predicted functional interactions
Reactome functional interaction network. Organism: Homo sapiens.

- SYDE2 has a predicted functional interaction (classifier score) with ARHGAP30 (0.89).